Organism: Mucilaginibacter gossypii. Proteins placed by automatic annotation (unreviewed entries).

Sub-pathway: glutaryl-CoA from L-lysine
Step 6 of 6: dihydrolipoyllysine-residue succinyltransferase (EC 2.3.1.61). Genes: SAMN05192573_11982 (A0A1G8JYJ9)
  N(6)-[(R)-dihydrolipoyl]-L-lysyl-[protein] + succinyl-CoA = N(6)-[(R)-S(8)-succinyldihydrolipoyl]-L-lysyl-[protein] + CoA [RHEA:15213]

Pathway: L-lysine degradation via saccharopine pathway (amino-acid degradation) in Mucilaginibacter gossypii.
